One subsystem of EMBL GEMs Lactobacillus spicheri DSM 15429, a genome-scale metabolic model of Lactobacillus spicheri DSM 15429: 71 reactions and 9 genes.
The model file names no subsystems; reactions are grouped by the subsystem or pathway that their identifiers have in BiGG, VMH, KEGG or MetaCyc, so a group may be only a fragment of its pathway.

1. Acyl-(acyl carrier protein):phosphate acyltransferase (C12:0)
   Dodecanoyl-ACP (n-C12:0ACP) + H+ + Phosphate -> Acyl carrier protein + Dodecanoly-phosphate (n-C12:0)  (cytosol)
   Genes: WP_056965405.1

2. Acyl-phosphate:glycerol-3-phosphate acyltransferase (C12:0)
   Dodecanoly-phosphate (n-C12:0) + Glycerol 3-phosphate -> 1-dodecanoyl-sn-glycerol 3-phosphate + H+ + Phosphate  (cytosol)
   Genes: WP_045807816.1

3. 1-tetradecanoyl-sn-glycerol 3-phosphate O-acyltransferase (n-C12:0), EC 2.3.1.51
   1-dodecanoyl-sn-glycerol 3-phosphate + Dodecanoyl-ACP (n-C12:0ACP) -> Acyl carrier protein + 1,2-didodecanoyl-sn-glycerol 3-phosphate  (cytosol)

4. CDP-diacylglycerol synthetase (n-C12:0), EC 2.7.7.41
   CTP + H+ + 1,2-didodecanoyl-sn-glycerol 3-phosphate -> CDP-1,2-didodecanoylglycerol + Diphosphate  (cytosol)
   Genes: WP_045808305.1

5. Phosphatidylglycerol synthase (n-C12:0), EC 2.7.8.5
   CDP-1,2-didodecanoylglycerol + Glycerol 3-phosphate -> CMP + H+ + Phosphatidylglycerophosphate (didodecanoyl, n-C12:0)  (cytosol)

6. Acylphosphatase (C12:0)
   Dodecanoly-phosphate (n-C12:0) + H2O -> Dodecanoate (n-C12:0) + 2 H+ + Phosphate  (cytosol)
   Genes: WP_082605197.1

7. 2-acyl-glycerophospho-ethanolamine acyltransferase (n-C12:0)
   2-Acyl-sn-glycero-3-phosphoethanolamine (n-C12:0) + ATP + Dodecanoate (n-C12:0) -> AMP + Phosphatidylethanolamine (didodecanoyl, n-C12:0) + Diphosphate  (cytosol)

8. Acyl-(acyl carrier protein):phosphate acyltransferase (C14:0)
   H+ + Myristoyl-ACP (n-C14:0ACP) + Phosphate -> Acyl carrier protein + Tetradecanoyl-phosphate (n-C14:0)  (cytosol)
   Genes: WP_056965405.1

9. Acyl-phosphate:glycerol-3-phosphate acyltransferase (C14:0)
   Glycerol 3-phosphate + Tetradecanoyl-phosphate (n-C14:0) -> 1-tetradecanoyl-sn-glycerol 3-phosphate + H+ + Phosphate  (cytosol)
   Genes: WP_045807816.1

10. 1-tetradecanoyl-sn-glycerol 3-phosphate O-acyltransferase (n-C14:0), EC 2.3.1.51
   1-tetradecanoyl-sn-glycerol 3-phosphate + Myristoyl-ACP (n-C14:0ACP) -> Acyl carrier protein + 1,2-ditetradecanoyl-sn-glycerol 3-phosphate  (cytosol)

11. CDP-diacylglycerol synthetase (n-C14:0), EC 2.7.7.41
   CTP + H+ + 1,2-ditetradecanoyl-sn-glycerol 3-phosphate -> CDP-1,2-ditetradecanoylglycerol + Diphosphate  (cytosol)
   Genes: WP_045808305.1

12. Phosphatidylglycerol synthase (n-C14:0)
   CDP-1,2-ditetradecanoylglycerol + Glycerol 3-phosphate -> CMP + H+ + Phosphatidylglycerophosphate (ditetradecanoyl, n-C14:0)  (cytosol)

13. Phosphatidylserine syntase (n-C14:0)
   CDP-1,2-ditetradecanoylglycerol + L-Serine -> CMP + H+ + Phosphatidylserine (ditetradecanoyl, n-C14:0)  (cytosol)

14. Phosphatidylserine decarboxylase (n-C14:0)
   H+ + Phosphatidylserine (ditetradecanoyl, n-C14:0) -> CO2 + Phosphatidylethanolamine (ditetradecanoyl, n-C14:0)  (cytosol)

15. Acylphosphatase (C14:0)
   H2O + Tetradecanoyl-phosphate (n-C14:0) -> 2 H+ + Phosphate + Tetradecanoate (n-C14:0)  (cytosol)
   Genes: WP_082605197.1

16. Acyl-(acyl carrier protein):phosphate acyltransferase (C14:1)
   H+ + Phosphate + Cis-tetradec-7-enoyl-[acyl-carrier protein] (n-C14:1) -> Acyl carrier protein + Tetradecanoyl-phosphate (n-C14:1)  (cytosol)
   Genes: WP_056965405.1

17. Acylphosphatase (C14:1)
   H2O + Tetradecanoyl-phosphate (n-C14:1) -> 2 H+ + Phosphate + Tetradecenoate (n-C14:1)  (cytosol)
   Genes: WP_082605197.1

18. 2-acyl-glycerophospho-ethanolamine acyltransferase (n-C14:1)
   2-Acyl-sn-glycero-3-phosphoethanolamine (n-C14:1) + ATP + Tetradecenoate (n-C14:1) -> AMP + Phosphatidylethanolamine (ditetradec-7-enoyl, n-C14:1) + Diphosphate  (cytosol)

19. Acyl-(acyl carrier protein):phosphate acyltransferase (C16:0)
   H+ + Palmitoyl-ACP (n-C16:0ACP) + Phosphate -> Acyl carrier protein + Hexadecanoyl-phosphate (n-C16:0)  (cytosol)
   Genes: WP_056965405.1

20. Acylphosphatase (C16:0)
   H2O + Hexadecanoyl-phosphate (n-C16:0) -> 2 H+ + Hexadecanoate (n-C16:0) + Phosphate  (cytosol)
   Genes: WP_082605197.1

21. 2-acyl-glycerophospho-ethanolamine acyltransferase (n-C16:0), EC 2.3.1.40
   2-Acyl-sn-glycero-3-phosphoethanolamine (n-C16:0) + ATP + Hexadecanoate (n-C16:0) -> AMP + Phosphatidylethanolamine (dihexadecanoyl, n-C16:0) + Diphosphate  (cytosol)

22. Acyl-(acyl carrier protein):phosphate acyltransferase (C16:1)
   H+ + Cis-hexadec-9-enoyl-[acyl-carrier protein] (n-C16:1) + Phosphate -> Acyl carrier protein + Hexadecanoyl-phosphate (n-C16:1)  (cytosol)
   Genes: WP_056965405.1

23. Acylphosphatase (C16:1)
   H2O + Hexadecanoyl-phosphate (n-C16:1) -> 2 H+ + Hexadecenoate (n-C16:1) + Phosphate  (cytosol)
   Genes: WP_082605197.1

24. 2-acyl-glycerophospho-ethanolamine acyltransferase (n-C16:1)
   2-Acyl-sn-glycero-3-phosphoethanolamine (n-C16:1) + ATP + Hexadecenoate (n-C16:1) -> AMP + Phosphatidylethanolamine (dihexadec-9enoyl, n-C16:1) + Diphosphate  (cytosol)

25. Acyl-(acyl carrier protein):phosphate acyltransferase (C18:0)
   H+ + Octadecanoyl-ACP (n-C18:0ACP) + Phosphate -> Acyl carrier protein + Octadecanoyl-phosphate (n-C18:0)  (cytosol)
   Genes: WP_056965405.1

26. Acylphosphatase (C18:0)
   H2O + Octadecanoyl-phosphate (n-C18:0) -> 2 H+ + Octadecanoate (n-C18:0) + Phosphate  (cytosol)
   Genes: WP_082605197.1

27. Acyl-(acyl carrier protein):phosphate acyltransferase (C18:1)
   H+ + Cis-octadec-11-enoyl-[acyl-carrier protein] (n-C18:1) + Phosphate -> Acyl carrier protein + Octadecanoyl-phosphate (n-C18:1)  (cytosol)
   Genes: WP_056965405.1

28. Acyl-phosphate:glycerol-3-phosphate acyltransferase (C18:1)
   Glycerol 3-phosphate + Octadecanoyl-phosphate (n-C18:1) -> 1-octadec-11-enoyl-sn-glycerol 3-phosphate + H+ + Phosphate  (cytosol)
   Genes: WP_045807816.1

29. 1-octadec-7-enoyl-sn-glycerol 3-phosphate O-acyltransferase (n-C18:1), EC 2.3.1.51
   1-octadec-11-enoyl-sn-glycerol 3-phosphate + Cis-octadec-11-enoyl-[acyl-carrier protein] (n-C18:1) -> Acyl carrier protein + 1,2-dioctadec-11-enoyl-sn-glycerol 3-phosphate  (cytosol)

30. CDP-diacylglycerol synthetase (n-C18:1), EC 2.7.7.41
   CTP + H+ + 1,2-dioctadec-11-enoyl-sn-glycerol 3-phosphate -> CDP-1,2-dioctadec-11-enoylglycerol + Diphosphate  (cytosol)
   Genes: WP_045808305.1

31. Phosphatidylglycerol synthase (n-C18:1), EC 2.7.8.5
   CDP-1,2-dioctadec-11-enoylglycerol + Glycerol 3-phosphate -> CMP + H+ + Phosphatidylglycerophosphate (dioctadec-11-enoyl, n-C18:1)  (cytosol)

32. Phosphatidylserine syntase (n-C18:1), EC 2.7.8.8
   CDP-1,2-dioctadec-11-enoylglycerol + L-Serine -> CMP + H+ + Phosphatidylserine (dioctadec-11-enoyl, n-C18:1)  (cytosol)

33. Phosphatidylserine decarboxylase (n-C18:1), EC 4.1.1.65
   H+ + Phosphatidylserine (dioctadec-11-enoyl, n-C18:1) -> CO2 + Phosphatidylethanolamine (dioctadec-11-enoyl, n-C18:1)  (cytosol)

34. Acylphosphatase (C18:1)
   H2O + Octadecanoyl-phosphate (n-C18:1) -> 2 H+ + Octadecenoate (n-C18:1) + Phosphate  (cytosol)
   Genes: WP_082605197.1

35. Aldose reductase (acetol)
   Acetol + H+ + NADH -> (R)-Propane-1,2-diol + NAD+  (cytosol)
   Genes: WP_056962686.1

36. Diacylglycerol kinase (n-C12:0)
   1,2-Diacyl-sn-glycerol (didodecanoyl, n-C12:0) + ATP -> ADP + H+ + 1,2-didodecanoyl-sn-glycerol 3-phosphate  (cytosol)
   Genes: WP_045808445.1

37. Diacylglycerol kinase (n-C14:0)
   1,2-Diacyl-sn-glycerol (ditetradecanoyl, n-C14:0) + ATP -> ADP + H+ + 1,2-ditetradecanoyl-sn-glycerol 3-phosphate  (cytosol)
   Genes: WP_045808445.1

38. Diacylglycerol kinase (n-C14:1)
   1,2-Diacyl-sn-glycerol (ditetradec-7-enoyl, n-C14:1) + ATP -> ADP + H+ + 1,2-ditetradec-7-enoyl-sn-glycerol 3-phosphate  (cytosol)
   Genes: WP_045808445.1

39. Diacylglycerol kinase (n-C16:0), EC 2.7.1.107
   1,2-Diacyl-sn-glycerol (dihexadecanoyl, n-C16:0) + ATP -> ADP + H+ + 1,2-dihexadecanoyl-sn-glycerol 3-phosphate  (cytosol)
   Genes: WP_045808445.1

40. CDP-diacylglycerol synthetase (n-C16:0), EC 2.7.7.41
   CTP + H+ + 1,2-dihexadecanoyl-sn-glycerol 3-phosphate -> CDP-1,2-dihexadecanoylglycerol + Diphosphate  (cytosol)
   Genes: WP_045808305.1

41. CDPPT160
   CDP-1,2-dihexadecanoylglycerol + Myo-Inositol -> CMP + H+ + Phosphatidyl 1D myo inositol  (cytosol)

42. Diacylglycerol kinase (n-C18:0)
   1,2-Diacyl-sn-glycerol (dioctadecanoyl, n-C18:0) + ATP -> ADP + H+ + 1,2-dioctadecanoyl-sn-glycerol 3-phosphate  (cytosol)
   Genes: WP_045808445.1

43. Diacylglycerol kinase (n-C18:1)
   1,2-Diacyl-sn-glycerol (dioctadec-11-enoyl, n-C18:1) + ATP -> ADP + H+ + 1,2-dioctadec-11-enoyl-sn-glycerol 3-phosphate  (cytosol)
   Genes: WP_045808445.1

44. Lysophospholipase L2 (2-acylglycerophosphoethanolamine, n-C14:0)
   2-Acyl-sn-glycero-3-phosphoethanolamine (n-C14:0) + H2O -> Sn-Glycero-3-phosphoethanolamine + H+ + Tetradecanoate (n-C14:0)  (cytosol)

45. Glycerophosphodiester phosphodiesterase (Glycerophosphoethanolamine), EC 3.1.4.46
   Sn-Glycero-3-phosphoethanolamine + H2O -> Ethanolamine + Glycerol 3-phosphate + H+  (cytosol)
   Genes: WP_045807588.1 or WP_056964770.1

46. Glycerol-3-phosphate acyltransferase (C12:0), EC 2.3.1.15
   Dodecanoyl-ACP (n-C12:0ACP) + Glycerol 3-phosphate -> 1-dodecanoyl-sn-glycerol 3-phosphate + Acyl carrier protein  (cytosol)
   Genes: WP_056965405.1

47. Glycerol-3-phosphate acyltransferase (C14:0), EC 2.3.1.15
   Glycerol 3-phosphate + Myristoyl-ACP (n-C14:0ACP) -> 1-tetradecanoyl-sn-glycerol 3-phosphate + Acyl carrier protein  (cytosol)
   Genes: WP_056965405.1

48. Glycerol-3-phosphate acyltransferase (C18:1), EC 2.3.1.15
   Glycerol 3-phosphate + Cis-octadec-11-enoyl-[acyl-carrier protein] (n-C18:1) -> 1-octadec-11-enoyl-sn-glycerol 3-phosphate + Acyl carrier protein  (cytosol)
   Genes: WP_045807816.1 or WP_056965405.1

49. Glycerol-3-phosphate dehydrogenase (NAD), EC 1.1.1.94
   Glycerol 3-phosphate + NAD+ <-> Dihydroxyacetone phosphate + H+ + NADH  (cytosol)
   Genes: WP_045807060.1

50. Lysophospholipase L2 (2-acylglycerophosphoethanolamine, n-C18:1)
   2-Acyl-sn-glycero-3-phosphoethanolamine (n-C18:1) + H2O -> Sn-Glycero-3-phosphoethanolamine + H+ + Octadecenoate (n-C18:1)  (cytosol)

51. Lysophospholipase L2 (2-acylglycerophosphoglycerol, n-C12:0)
   2-Acyl-sn-glycero-3-phosphoglycerol (n-C12:0) + H2O -> Dodecanoate (n-C12:0) + Glycerophosphoglycerol + H+  (cytosol)

52. Glycerophosphodiester phosphodiesterase (Glycerophosphoglycerol), EC 3.1.4.46
   Glycerophosphoglycerol + H2O -> Glycerol + Glycerol 3-phosphate + H+  (cytosol)
   Genes: WP_045807588.1 or WP_056964770.1

53. Lysophospholipase L2 (2-acylglycerophosphoglycerol, n-C14:0)
   2-Acyl-sn-glycero-3-phosphoglycerol (n-C14:0) + H2O -> Glycerophosphoglycerol + H+ + Tetradecanoate (n-C14:0)  (cytosol)

54. Lysophospholipase L2 (2-acylglycerophosphoglycerol, n-C18:1)
   2-Acyl-sn-glycero-3-phosphoglycerol (n-C18:1) + H2O -> Glycerophosphoglycerol + H+ + Octadecenoate (n-C18:1)  (cytosol)

55. Phosphatidate phosphatase (periplasmic, n-C12:0)
   H2O + 1,2-didodecanoyl-sn-glycerol 3-phosphate -> 1,2-Diacyl-sn-glycerol (didodecanoyl, n-C12:0) + Phosphate  (periplasm)

56. Phosphatidate phosphatase (periplasmic, n-C14:0)
   H2O + 1,2-ditetradecanoyl-sn-glycerol 3-phosphate -> 1,2-Diacyl-sn-glycerol (ditetradecanoyl, n-C14:0) + Phosphate  (periplasm)

57. Phosphatidate phosphatase (periplasmic, n-C14:1)
   H2O + 1,2-ditetradec-7-enoyl-sn-glycerol 3-phosphate -> 1,2-Diacyl-sn-glycerol (ditetradec-7-enoyl, n-C14:1) + Phosphate  (periplasm)

58. Phosphatidate phosphatase (periplasmic, n-C18:0)
   H2O + 1,2-dioctadecanoyl-sn-glycerol 3-phosphate -> 1,2-Diacyl-sn-glycerol (dioctadecanoyl, n-C18:0) + Phosphate  (periplasm)

59. Phosphatidate phosphatase (periplasmic, n-C18:1)
   H2O + 1,2-dioctadec-11-enoyl-sn-glycerol 3-phosphate -> 1,2-Diacyl-sn-glycerol (dioctadec-11-enoyl, n-C18:1) + Phosphate  (periplasm)

60. Phosphatidylglycerol phosphate phosphatase (periplasm, n-C14:0), EC 3.1.3.27
   H2O + Phosphatidylglycerophosphate (didodecanoyl, n-C12:0) -> Phosphatidylglycerol (didodecanoyl, n-C12:0) + Phosphate  (periplasm)

61. Phospholipase A1 (phosphatidylglycerol, n-C12:0) (periplasm)
   H2O + Phosphatidylglycerol (didodecanoyl, n-C12:0) -> 2-Acyl-sn-glycero-3-phosphoglycerol (n-C12:0) + Dodecanoate (n-C12:0) + H+  (periplasm)

62. Phosphatidylglycerol phosphate phosphatase (periplasm, n-C14:0)
   H2O + Phosphatidylglycerophosphate (ditetradecanoyl, n-C14:0) -> Phosphatidylglycerol (ditetradecanoyl, n-C14:0) + Phosphate  (periplasm)

63. Phospholipase A1 (phosphatidylglycerol, n-C14:0) (periplasm)
   H2O + Phosphatidylglycerol (ditetradecanoyl, n-C14:0) -> 2-Acyl-sn-glycero-3-phosphoglycerol (n-C14:0) + H+ + Tetradecanoate (n-C14:0)  (periplasm)

64. Phosphatidylglycerol phosphate phosphatase (periplasm, n-C18:1), EC 3.1.3.27
   H2O + Phosphatidylglycerophosphate (dioctadec-11-enoyl, n-C18:1) -> Phosphatidylglycerol (dioctadec-11-enoyl, n-C18:1) + Phosphate  (periplasm)

65. Phospholipase A1 (phosphatidylglycerol, n-C18:1) (periplasm)
   H2O + Phosphatidylglycerol (dioctadec-11-enoyl, n-C18:1) -> 2-Acyl-sn-glycero-3-phosphoglycerol (n-C18:1) + H+ + Octadecenoate (n-C18:1)  (periplasm)

66. Phospholipase A1 (phosphatidylethanolamine, n-C12:0) (periplasm)
   H2O + Phosphatidylethanolamine (didodecanoyl, n-C12:0) -> 2-Acyl-sn-glycero-3-phosphoethanolamine (n-C12:0) + Dodecanoate (n-C12:0) + H+  (periplasm)

67. Phospholipase A1 (phosphatidylethanolamine, n-C14:0) (periplasm)
   H2O + Phosphatidylethanolamine (ditetradecanoyl, n-C14:0) -> 2-Acyl-sn-glycero-3-phosphoethanolamine (n-C14:0) + H+ + Tetradecanoate (n-C14:0)  (periplasm)

68. Phospholipase A1 (phosphatidylethanolamine, n-C14:1) (periplasm)
   H2O + Phosphatidylethanolamine (ditetradec-7-enoyl, n-C14:1) -> 2-Acyl-sn-glycero-3-phosphoethanolamine (n-C14:1) + H+ + Tetradecenoate (n-C14:1)  (periplasm)

69. Phospholipase A1 (phosphatidylethanolamine, n-C16:0) (periplasm), EC 3.1.1.32
   H2O + Phosphatidylethanolamine (dihexadecanoyl, n-C16:0) -> 2-Acyl-sn-glycero-3-phosphoethanolamine (n-C16:0) + H+ + Hexadecanoate (n-C16:0)  (periplasm)

70. Phospholipase A1 (phosphatidylethanolamine, n-C16:1) (periplasm)
   H2O + Phosphatidylethanolamine (dihexadec-9enoyl, n-C16:1) -> 2-Acyl-sn-glycero-3-phosphoethanolamine (n-C16:1) + H+ + Hexadecenoate (n-C16:1)  (periplasm)

71. Phospholipase A1 (phosphatidylethanolamine, n-C18:1) (periplasm)
   H2O + Phosphatidylethanolamine (dioctadec-11-enoyl, n-C18:1) -> 2-Acyl-sn-glycero-3-phosphoethanolamine (n-C18:1) + H+ + Octadecenoate (n-C18:1)  (periplasm)

Genes: WP_056965405.1, WP_056962686.1, WP_045807816.1, WP_082605197.1, WP_045808445.1, WP_045808305.1, WP_045807060.1, WP_045807588.1, WP_056964770.1

Subsystem: Glycerophospholipid metabolism